L-homocysteine biosynthesis in Frateuria aurantia DSM 6220

Class: Amino-acid biosynthesis. Proteins placed by automatic annotation (unreviewed entries).

Sub-pathway: L-homocysteine from S-adenosyl-L-homocysteine
Step 1 of 1: adenosylhomocysteinase (EC 3.13.2.1). Genes: ahcY (Fraau_0345, H8L337)
  S-adenosyl-L-homocysteine + H2O = L-homocysteine + adenosine [RHEA:21708]
